CTP biosynthesis via de novo pathway in Jezberella montanilacus

Class: Pyrimidine metabolism. Proteins placed by automatic annotation (unreviewed entries).

Sub-pathway: UDP from UMP (UMPK route)
Step 1 of 1: UMP kinase (EC 2.7.4.22). Genes: pyrH (BCM14_0400, A0A2T0XJ52)
  UMP + ATP = UDP + ADP [RHEA:24400]

Sub-pathway: CTP from UDP
Step 2 of 2: CTP synthase (glutamine hydrolyzing) (EC 6.3.4.2). Genes: pyrG (BCM14_1953, A0A2T0XEX2)
  UTP + L-glutamine + ATP + H2O = CTP + L-glutamate + ADP + phosphate + 2 H(+) [RHEA:26426]
  UTP + NH4(+) + ATP = CTP + ADP + phosphate + 2 H(+) [RHEA:16597]
  L-glutamine + H2O = L-glutamate + NH4(+) [RHEA:15889]
